# Nutrient uptake > nitrogen assimilation > ammonium assimilation > glutamine synthetase activities > cytosolic glutamine synthetase (GLN1)

Organism: Pisum sativum
Source: MapMan bin assignment (PLAZA 5.0)

Genes assigned to this bin (3):
- Psat0s690g0040
- Psat2g046240
- Psat5g120440

Identifier: 25.1.4.1.1
Parent bin: Nutrient uptake > nitrogen assimilation > ammonium assimilation > glutamine synthetase activities
